Acetyl-CoA biosynthesis in Methylobacter tundripaludum

Class: Metabolic intermediate biosynthesis. Proteins placed by automatic annotation (unreviewed entries).

Sub-pathway: acetyl-CoA from acetate
Step 1 of 2: acetate kinase (EC 2.7.2.1). Genes: ackA (B0F88_102100, A0A2S6H6Q6)
  acetate + ATP = acetyl phosphate + ADP [RHEA:11352]
